Organism: Oryza alta
Source: MapMan bin assignment (PLAZA 5.0)

Kinase component (2):
GWHGAZTO073320, GWHGAZTO089295

Kinase co-activator component (3):
GWHGAZTO016396, GWHGAZTO016397, GWHGAZTO068114

MapMan bin: DNA damage response > DNA damage sensing and signalling > DNA damage checkpoint activation > ATR-ATRIP DNA damage sensor complex
Identifier: 14.1.3.1
Parent bin: DNA damage response > DNA damage sensing and signalling > DNA damage checkpoint activation
Child terms with annotated genes: DNA damage response > DNA damage sensing and signalling > DNA damage checkpoint activation > ATR-ATRIP DNA damage sensor complex > kinase component ATR (2); DNA damage response > DNA damage sensing and signalling > DNA damage checkpoint activation > ATR-ATRIP DNA damage sensor complex > kinase co-activator component ATRIP (3)
